Organism: Providencia sneebia DSM 19967. Proteins placed by automatic annotation (unreviewed entries).

Sub-pathway: protein N(6)-(lipoyl)lysine from octanoyl-[acyl-carrier-protein]
Step 1 of 2: lipoyl(octanoyl) transferase (EC 2.3.1.181). Genes: lipB (OO7_05769, K8WTF2)
  octanoyl-[ACP] + L-lysyl-[protein] = N(6)-octanoyl-L-lysyl-[protein] + holo-[ACP] + H(+) [RHEA:17665]
Step 2 of 2: lipoyl synthase (EC 2.8.1.8). Genes: lipA (OO7_05764, K8WFZ7)
  [[Fe-S] cluster scaffold protein carrying a second [4Fe-4S](2+) cluster] + N(6)-octanoyl-L-lysyl-[protein] + 2 oxidized [2Fe-2S]-[ferredoxin] + 2 S-adenosyl-L-methionine + 4 H(+) = [[Fe-S] cluster scaffold protein] + N(6)-[(R)-dihydrolipoyl]-L-lysyl-[protein] + 4 Fe(3+) + 2 hydrogen sulfide + 2 5'-deoxyadenosine + 2 L-methionine + 2 reduced [2Fe-2S]-[ferredoxin] [RHEA:16585]

Pathway: protein lipoylation via endogenous pathway (protein modification) in Providencia sneebia DSM 19967.
